# Chromatin organisation > chromatin structure > DNA bridging

Organism: Zea mays
Source: MapMan bin assignment (MapMan store resource 537)

Chromatin organisation > chromatin structure > DNA bridging > linker histone (H1) (6):
LOC103625810, LOC103638138, LOC541973, LOC541964, LOC542385, LOC100382582

Identifier: 12.1.2
Parent bin: Chromatin organisation > chromatin structure
Child terms with annotated genes: Chromatin organisation > chromatin structure > DNA bridging > linker histone (H1) (6)
